Polypeptide chain elongation in Microlunatus kandeliicorticis

Class: Protein biosynthesis. Proteins placed by automatic annotation (unreviewed entries).

Other members. Genes: efp (FHX74_002725, A0A7W3ITQ0)
